# Cell cycle organisation > germline development > embryogenesis > E3 ubiquitin protein ligase (RHF)

Organism: Solanum tuberosum
Source: MapMan bin assignment (PLAZA 5.0)

Genes assigned to this bin (5):
LOC102582693, LOC102583355, LOC102583410, LOC102590573, LOC102594875

Identifier: 13.7.4.4
Parent bin: Cell cycle organisation > germline development > embryogenesis
